Pathway: Fatty acid biosynthesis - Brucella inopinata
KEGG pathway bio00061
Organism: Brucella inopinata (Prokaryotes > Bacteria > Alphaproteobacteria > Brucella)
Genes are placed on KEGG's reference pathway by orthology. The organism may not use every step.
Class: Metabolism > Lipid metabolism

[Fatty acid biosynthesis, elongation (module M00083, complete in this genome)]
1) Acetyl-[acyl-carrier protein] + Malonyl-[acyl-carrier protein] => Acetoacetyl-[acp]. Acetyl-[acyl-carrier protein] + Malonyl-[acyl-carrier protein] <=> Acetoacetyl-[acp] + CO2 + Acyl-carrier protein (R04355, EC 2.3.1.179, 2.3.1.41). Catalysed by 3-oxoacyl-[acyl-carrier-protein] synthase I: BR141012304_10573; 3-oxoacyl-[acyl-carrier-protein] synthase II: BR141012304_10102, BR141012304_11804, BR141012304_11805.
2) Acetoacetyl-[acp] <=> (3R)-3-Hydroxybutanoyl-[acyl-carrier protein]. (3R)-3-Hydroxybutanoyl-[acyl-carrier protein] + NADP+ <=> Acetoacetyl-[acp] + NADPH + H+ (R04533, EC 1.1.1.100). Catalysed by 3-oxoacyl-[acyl-carrier protein] reductase: BR141012304_10104, BR141012304_20231, BR141012304_20582, BR141012304_20795, BR141012304_21009.
3) (3R)-3-Hydroxybutanoyl-[acyl-carrier protein] <=> But-2-enoyl-[acyl-carrier protein]. (3R)-3-Hydroxybutanoyl-[acyl-carrier protein] <=> But-2-enoyl-[acyl-carrier protein] + H2O (R04428, EC 4.2.1.59). Catalysed by 3-hydroxyacyl-[acyl-carrier protein] dehydratase / trans-2-decenoyl-[acyl-carrier protein] isomerase: fabA (BR141012304_10572); 3-hydroxyacyl-[acyl-carrier-protein] dehydratase: fabZ (BR141012304_11535).
4) But-2-enoyl-[acyl-carrier protein] <=> Butyryl-[acp]. Butyryl-[acp] + NAD+ <=> But-2-enoyl-[acyl-carrier protein] + NADH + H+ (R04429, EC 1.3.1.9). Catalysed by enoyl-[acyl-carrier protein] reductase I: BR141012304_10140, BR141012304_10574. Alternatively: Butyryl-[acp] + NADP+ <=> But-2-enoyl-[acyl-carrier protein] + NADPH + H+ (R04430, EC 1.3.1.10). Catalysed by enoyl-[acyl-carrier protein] reductase I: BR141012304_10140, BR141012304_10574.
5) Butyryl-[acp] + Malonyl-[acyl-carrier protein] => 3-Oxohexanoyl-[acp]. Butyryl-[acp] + Malonyl-[acyl-carrier protein] <=> 3-Oxohexanoyl-[acp] + CO2 + Acyl-carrier protein (R04952, EC 2.3.1.179, 2.3.1.41). Catalysed by 3-oxoacyl-[acyl-carrier-protein] synthase I: BR141012304_10573; 3-oxoacyl-[acyl-carrier-protein] synthase II: BR141012304_10102, BR141012304_11804, BR141012304_11805.
6) 3-Oxohexanoyl-[acp] <=> (3R)-3-Hydroxyhexanoyl-[acyl-carrier protein]. (3R)-3-Hydroxyhexanoyl-[acyl-carrier protein] + NADP+ <=> 3-Oxohexanoyl-[acp] + NADPH + H+ (R04953, EC 1.1.1.100). Catalysed by 3-oxoacyl-[acyl-carrier protein] reductase: BR141012304_10104, BR141012304_20231, BR141012304_20582, BR141012304_20795, BR141012304_21009.
7) (3R)-3-Hydroxyhexanoyl-[acyl-carrier protein] <=> trans-Hex-2-enoyl-[acp]. (3R)-3-Hydroxyhexanoyl-[acyl-carrier protein] <=> trans-Hex-2-enoyl-[acp] + H2O (R04954, EC 4.2.1.59). Catalysed by 3-hydroxyacyl-[acyl-carrier protein] dehydratase / trans-2-decenoyl-[acyl-carrier protein] isomerase: fabA; 3-hydroxyacyl-[acyl-carrier-protein] dehydratase: fabZ.
8) trans-Hex-2-enoyl-[acp] <=> Hexanoyl-[acp]. Hexanoyl-[acp] + NAD+ <=> trans-Hex-2-enoyl-[acp] + NADH + H+ (R04955, EC 1.3.1.9). Catalysed by enoyl-[acyl-carrier protein] reductase I: BR141012304_10140, BR141012304_10574. Alternatively: Hexanoyl-[acp] + NADP+ <=> trans-Hex-2-enoyl-[acp] + NADPH + H+ (R04956, EC 1.3.1.10). Catalysed by enoyl-[acyl-carrier protein] reductase I: BR141012304_10140, BR141012304_10574.
9) Hexanoyl-[acp] + Malonyl-[acyl-carrier protein] => 3-Oxooctanoyl-[acp]. Hexanoyl-[acp] + Malonyl-[acyl-carrier protein] <=> 3-Oxooctanoyl-[acp] + CO2 + Acyl-carrier protein (R04957, EC 2.3.1.179, 2.3.1.41). Catalysed by 3-oxoacyl-[acyl-carrier-protein] synthase I: BR141012304_10573; 3-oxoacyl-[acyl-carrier-protein] synthase II: BR141012304_10102, BR141012304_11804, BR141012304_11805.
10) 3-Oxooctanoyl-[acp] <=> (3R)-3-Hydroxyoctanoyl-[acyl-carrier protein]. (3R)-3-Hydroxyoctanoyl-[acyl-carrier protein] + NADP+ <=> 3-Oxooctanoyl-[acp] + NADPH + H+ (R04536, EC 1.1.1.100). Catalysed by 3-oxoacyl-[acyl-carrier protein] reductase: BR141012304_10104, BR141012304_20231, BR141012304_20582, BR141012304_20795, BR141012304_21009.
11) (3R)-3-Hydroxyoctanoyl-[acyl-carrier protein] <=> trans-Oct-2-enoyl-[acp]. (3R)-3-Hydroxyoctanoyl-[acyl-carrier protein] <=> trans-Oct-2-enoyl-[acp] + H2O (R04537, EC 4.2.1.59). Catalysed by 3-hydroxyacyl-[acyl-carrier protein] dehydratase / trans-2-decenoyl-[acyl-carrier protein] isomerase: fabA; 3-hydroxyacyl-[acyl-carrier-protein] dehydratase: fabZ.
12) trans-Oct-2-enoyl-[acp] <=> Octanoyl-[acp]. Octanoyl-[acp] + NAD+ <=> trans-Oct-2-enoyl-[acp] + NADH + H+ (R04958, EC 1.3.1.9). Catalysed by enoyl-[acyl-carrier protein] reductase I: BR141012304_10140, BR141012304_10574. Alternatively: Octanoyl-[acp] + NADP+ <=> trans-Oct-2-enoyl-[acp] + NADPH + H+ (R04959, EC 1.3.1.10). Catalysed by enoyl-[acyl-carrier protein] reductase I: BR141012304_10140, BR141012304_10574.
13) Octanoyl-[acp] + Malonyl-[acyl-carrier protein] => 3-Oxodecanoyl-[acp]. Octanoyl-[acp] + Malonyl-[acyl-carrier protein] <=> 3-Oxodecanoyl-[acp] + CO2 + Acyl-carrier protein (R04960, EC 2.3.1.179, 2.3.1.41). Catalysed by 3-oxoacyl-[acyl-carrier-protein] synthase I: BR141012304_10573; 3-oxoacyl-[acyl-carrier-protein] synthase II: BR141012304_10102, BR141012304_11804, BR141012304_11805.
14) 3-Oxodecanoyl-[acp] <=> (3R)-3-Hydroxydecanoyl-[acyl-carrier protein]. (3R)-3-Hydroxydecanoyl-[acyl-carrier protein] + NADP+ <=> 3-Oxodecanoyl-[acp] + NADPH (R04534, EC 1.1.1.100). Catalysed by 3-oxoacyl-[acyl-carrier protein] reductase: BR141012304_10104, BR141012304_20231, BR141012304_20582, BR141012304_20795, BR141012304_21009.
15) (3R)-3-Hydroxydecanoyl-[acyl-carrier protein] <=> trans-Dec-2-enoyl-[acp]. (3R)-3-Hydroxydecanoyl-[acyl-carrier protein] <=> trans-Dec-2-enoyl-[acp] + H2O (R04535, EC 4.2.1.59). Catalysed by 3-hydroxyacyl-[acyl-carrier protein] dehydratase / trans-2-decenoyl-[acyl-carrier protein] isomerase: fabA; 3-hydroxyacyl-[acyl-carrier-protein] dehydratase: fabZ.
16) trans-Dec-2-enoyl-[acp] <=> Decanoyl-[acp]. Decanoyl-[acp] + NAD+ <=> trans-Dec-2-enoyl-[acp] + NADH + H+ (R04961, EC 1.3.1.9). Catalysed by enoyl-[acyl-carrier protein] reductase I: BR141012304_10140, BR141012304_10574. Alternatively: Decanoyl-[acp] + NADP+ <=> trans-Dec-2-enoyl-[acp] + NADPH + H+ (R04962, EC 1.3.1.10). Catalysed by enoyl-[acyl-carrier protein] reductase I: BR141012304_10140, BR141012304_10574.
17) Decanoyl-[acp] + Malonyl-[acyl-carrier protein] => 3-Oxododecanoyl-[acp]. Decanoyl-[acp] + Malonyl-[acyl-carrier protein] <=> 3-Oxododecanoyl-[acp] + CO2 + Acyl-carrier protein (R04963, EC 2.3.1.179, 2.3.1.41). Catalysed by 3-oxoacyl-[acyl-carrier-protein] synthase I: BR141012304_10573; 3-oxoacyl-[acyl-carrier-protein] synthase II: BR141012304_10102, BR141012304_11804, BR141012304_11805.
18) 3-Oxododecanoyl-[acp] <=> (3R)-3-Hydroxydodecanoyl-[acyl-carrier protein]. (3R)-3-Hydroxydodecanoyl-[acyl-carrier protein] + NADP+ <=> 3-Oxododecanoyl-[acp] + NADPH + H+ (R04964, EC 1.1.1.100). Catalysed by 3-oxoacyl-[acyl-carrier protein] reductase: BR141012304_10104, BR141012304_20231, BR141012304_20582, BR141012304_20795, BR141012304_21009.
19) (3R)-3-Hydroxydodecanoyl-[acyl-carrier protein] <=> trans-Dodec-2-enoyl-[acp]. (3R)-3-Hydroxydodecanoyl-[acyl-carrier protein] <=> trans-Dodec-2-enoyl-[acp] + H2O (R04965, EC 4.2.1.59). Catalysed by 3-hydroxyacyl-[acyl-carrier protein] dehydratase / trans-2-decenoyl-[acyl-carrier protein] isomerase: fabA; 3-hydroxyacyl-[acyl-carrier-protein] dehydratase: fabZ.
20) trans-Dodec-2-enoyl-[acp] <=> Dodecanoyl-[acyl-carrier protein]. Dodecanoyl-[acyl-carrier protein] + NAD+ <=> trans-Dodec-2-enoyl-[acp] + NADH + H+ (R04724, EC 1.3.1.9). Catalysed by enoyl-[acyl-carrier protein] reductase I: BR141012304_10140, BR141012304_10574. Alternatively: Dodecanoyl-[acyl-carrier protein] + NADP+ <=> trans-Dodec-2-enoyl-[acp] + NADPH + H+ (R04725, EC 1.3.1.10). Catalysed by enoyl-[acyl-carrier protein] reductase I: BR141012304_10140, BR141012304_10574.
21) Dodecanoyl-[acyl-carrier protein] + Malonyl-[acyl-carrier protein] => 3-Oxotetradecanoyl-[acp]. Dodecanoyl-[acyl-carrier protein] + Malonyl-[acyl-carrier protein] <=> 3-Oxotetradecanoyl-[acp] + CO2 + Acyl-carrier protein (R04726, EC 2.3.1.179, 2.3.1.41). Catalysed by 3-oxoacyl-[acyl-carrier-protein] synthase I: BR141012304_10573; 3-oxoacyl-[acyl-carrier-protein] synthase II: BR141012304_10102, BR141012304_11804, BR141012304_11805.
22) 3-Oxotetradecanoyl-[acp] <=> (3R)-3-Hydroxytetradecanoyl-[acyl-carrier protein]. (3R)-3-Hydroxytetradecanoyl-[acyl-carrier protein] + NADP+ <=> 3-Oxotetradecanoyl-[acp] + NADPH + H+ (R04566, EC 1.1.1.100). Catalysed by 3-oxoacyl-[acyl-carrier protein] reductase: BR141012304_10104, BR141012304_20231, BR141012304_20582, BR141012304_20795, BR141012304_21009.
23) (3R)-3-Hydroxytetradecanoyl-[acyl-carrier protein] <=> trans-Tetradec-2-enoyl-[acp]. (3R)-3-Hydroxytetradecanoyl-[acyl-carrier protein] <=> trans-Tetradec-2-enoyl-[acp] + H2O (R04568, EC 4.2.1.59). Catalysed by 3-hydroxyacyl-[acyl-carrier protein] dehydratase / trans-2-decenoyl-[acyl-carrier protein] isomerase: fabA; 3-hydroxyacyl-[acyl-carrier-protein] dehydratase: fabZ.
24) trans-Tetradec-2-enoyl-[acp] <=> Tetradecanoyl-[acp]. Tetradecanoyl-[acp] + NAD+ <=> trans-Tetradec-2-enoyl-[acp] + NADH + H+ (R04966, EC 1.3.1.9). Catalysed by enoyl-[acyl-carrier protein] reductase I: BR141012304_10140, BR141012304_10574. Alternatively: Tetradecanoyl-[acp] + NADP+ <=> trans-Tetradec-2-enoyl-[acp] + NADPH + H+ (R04967, EC 1.3.1.10). Catalysed by enoyl-[acyl-carrier protein] reductase I: BR141012304_10140, BR141012304_10574.
25) Tetradecanoyl-[acp] + Malonyl-[acyl-carrier protein] => 3-Oxohexadecanoyl-[acp]. Tetradecanoyl-[acp] + Malonyl-[acyl-carrier protein] <=> 3-Oxohexadecanoyl-[acp] + CO2 + Acyl-carrier protein (R04968, EC 2.3.1.179, 2.3.1.41). Catalysed by 3-oxoacyl-[acyl-carrier-protein] synthase I: BR141012304_10573; 3-oxoacyl-[acyl-carrier-protein] synthase II: BR141012304_10102, BR141012304_11804, BR141012304_11805.
26) 3-Oxohexadecanoyl-[acp] <=> (3R)-3-Hydroxypalmitoyl-[acyl-carrier protein]. (3R)-3-Hydroxypalmitoyl-[acyl-carrier protein] + NADP+ <=> 3-Oxohexadecanoyl-[acp] + NADPH + H+ (R04543, EC 1.1.1.100). Catalysed by 3-oxoacyl-[acyl-carrier protein] reductase: BR141012304_10104, BR141012304_20231, BR141012304_20582, BR141012304_20795, BR141012304_21009.
27) (3R)-3-Hydroxypalmitoyl-[acyl-carrier protein] <=> trans-Hexadec-2-enoyl-[acp]. (3R)-3-Hydroxypalmitoyl-[acyl-carrier protein] <=> trans-Hexadec-2-enoyl-[acp] + H2O (R04544, EC 4.2.1.59). Catalysed by 3-hydroxyacyl-[acyl-carrier protein] dehydratase / trans-2-decenoyl-[acyl-carrier protein] isomerase: fabA; 3-hydroxyacyl-[acyl-carrier-protein] dehydratase: fabZ.
28) trans-Hexadec-2-enoyl-[acp] <=> Hexadecanoyl-[acp]. Hexadecanoyl-[acp] + NAD+ <=> trans-Hexadec-2-enoyl-[acp] + NADH + H+ (R04969, EC 1.3.1.9). Catalysed by enoyl-[acyl-carrier protein] reductase I: BR141012304_10140, BR141012304_10574. Alternatively: Hexadecanoyl-[acp] + NADP+ <=> trans-Hexadec-2-enoyl-[acp] + NADPH + H+ (R04970, EC 1.3.1.10). Catalysed by enoyl-[acyl-carrier protein] reductase I: BR141012304_10140, BR141012304_10574.

[Fatty acid biosynthesis, initiation (module M00082, complete in this genome)]
1) Acetyl-CoA <=> Malonyl-CoA. ATP + Acetyl-CoA + HCO3- <=> ADP + Orthophosphate + Malonyl-CoA (R00742, EC 6.4.1.2). Catalysed by acetyl-CoA carboxylase, biotin carboxylase subunit: BR141012304_11754; acetyl-CoA carboxylase carboxyl transferase subunit alpha: accA (BR141012304_10697); acetyl-CoA carboxylase carboxyl transferase subunit beta: accD (BR141012304_10634); acetyl-CoA carboxylase biotin carboxyl carrier protein: accB1 (BR141012304_11752).
2) Malonyl-CoA => Malonyl-[acyl-carrier protein]. Malonyl-CoA + Acyl-carrier protein <=> CoA + Malonyl-[acyl-carrier protein] (R01626, EC 2.3.1.39). Catalysed by [acyl-carrier-protein] S-malonyltransferase: fabD (BR141012304_10105).
3) From the substrate of step 1: Acetyl-CoA => Acetyl-[acyl-carrier protein]. Reaction R01624. No gene is listed for this step.
4) Acetyl-[acyl-carrier protein] + Malonyl-[acyl-carrier protein] => Acetoacetyl-[acp]. Reaction R04355 (BR141012304_10573, BR141012304_10102, BR141012304_11804, BR141012304_11805), as in step 1 of module M00083.
* Alternative to steps 3-4: Acetyl-CoA + Malonyl-[acyl-carrier protein] => Acetoacetyl-[acp]. Acetyl-CoA + Malonyl-[acyl-carrier protein] <=> Acetoacetyl-[acp] + CoA + CO2 (R10707, EC 2.3.1.180). Catalysed by 3-oxoacyl-[acyl-carrier-protein] synthase III: fabH (BR141012304_11874), BR141012304_20316.

[Further reactions]
* Hexadecanoic acid => Palmitoyl-CoA. ATP + Hexadecanoic acid + CoA <=> AMP + Palmitoyl-CoA + Diphosphate (R01280, EC 6.2.1.3). Catalysed by long-chain-fatty-acid---CoA ligase: BR141012304_10254.
* Acyl-[acyl-carrier protein] + Malonyl-[acyl-carrier protein] => 3-Oxoacyl-[acyl-carrier protein]. Acyl-[acyl-carrier protein] + Malonyl-[acyl-carrier protein] <=> 3-Oxoacyl-[acyl-carrier protein] + CO2 + Acyl-carrier protein (R02768, EC 2.3.1.179, 2.3.1.41). Catalysed by 3-oxoacyl-[acyl-carrier-protein] synthase I: BR141012304_10573; 3-oxoacyl-[acyl-carrier-protein] synthase II: BR141012304_10102, BR141012304_11804, BR141012304_11805.
* 3-Oxoacyl-[acyl-carrier protein] <=> (3R)-3-Hydroxyacyl-[acyl-carrier protein]. (3R)-3-Hydroxyacyl-[acyl-carrier protein] + NADP+ <=> 3-Oxoacyl-[acyl-carrier protein] + NADPH + H+ (R02767, EC 1.1.1.100). Catalysed by 3-oxoacyl-[acyl-carrier protein] reductase: BR141012304_10104, BR141012304_20231, BR141012304_20582, BR141012304_20795, BR141012304_21009.
* (3R)-3-Hydroxyacyl-[acyl-carrier protein] <=> trans-2,3-Dehydroacyl-[acyl-carrier protein]. (3R)-3-Hydroxyacyl-[acyl-carrier protein] <=> trans-2,3-Dehydroacyl-[acyl-carrier protein] + H2O (R10208, EC 4.2.1.59). Catalysed by 3-hydroxyacyl-[acyl-carrier protein] dehydratase / trans-2-decenoyl-[acyl-carrier protein] isomerase: fabA; 3-hydroxyacyl-[acyl-carrier-protein] dehydratase: fabZ.
* trans-2,3-Dehydroacyl-[acyl-carrier protein] <=> Acyl-[acyl-carrier protein]. Acyl-[acyl-carrier protein] + NAD+ <=> trans-2,3-Dehydroacyl-[acyl-carrier protein] + NADH + H+ (R01403, EC 1.3.1.9). Catalysed by enoyl-[acyl-carrier protein] reductase I: BR141012304_10140, BR141012304_10574.
* trans-2,3-Dehydroacyl-[acyl-carrier protein] <=> Acyl-[acyl-carrier protein]. Acyl-[acyl-carrier protein] + NADP+ <=> trans-2,3-Dehydroacyl-[acyl-carrier protein] + NADPH + H+ (R01404, EC 1.3.1.10). Catalysed by enoyl-[acyl-carrier protein] reductase I: BR141012304_10140, BR141012304_10574.
* Hexadecanoyl-[acp] + Malonyl-[acyl-carrier protein] => 3-Oxostearoyl-[acp]. Hexadecanoyl-[acp] + Malonyl-[acyl-carrier protein] <=> 3-Oxostearoyl-[acp] + Acyl-carrier protein + CO2 (R07762, EC 2.3.1.179, 2.3.1.41). Catalysed by 3-oxoacyl-[acyl-carrier-protein] synthase I: BR141012304_10573; 3-oxoacyl-[acyl-carrier-protein] synthase II: BR141012304_10102, BR141012304_11804, BR141012304_11805.
* 3-Oxostearoyl-[acp] <=> (3R)-3-Hydroxyoctadecanoyl-[acyl-carrier protein]. 3-Oxostearoyl-[acp] + NADPH + H+ <=> (3R)-3-Hydroxyoctadecanoyl-[acyl-carrier protein] + NADP+ (R07763, EC 1.1.1.100). Catalysed by 3-oxoacyl-[acyl-carrier protein] reductase: BR141012304_10104, BR141012304_20231, BR141012304_20582, BR141012304_20795, BR141012304_21009.
* (3R)-3-Hydroxyoctadecanoyl-[acyl-carrier protein] <=> (2E)-Octadecenoyl-[acp]. (3R)-3-Hydroxyoctadecanoyl-[acyl-carrier protein] <=> (2E)-Octadecenoyl-[acp] + H2O (R07764, EC 2.3.1.-, 4.2.1.-). Catalysed by 3-hydroxyacyl-[acyl-carrier-protein] dehydratase: fabZ.
* (2E)-Octadecenoyl-[acp] <=> Octadecanoyl-[acyl-carrier protein]. (2E)-Octadecenoyl-[acp] + NADH + H+ <=> Octadecanoyl-[acyl-carrier protein] + NAD+ (R07765, EC 1.3.1.9). Catalysed by enoyl-[acyl-carrier protein] reductase I: BR141012304_10140, BR141012304_10574.
* trans-Dec-2-enoyl-[acp] <=> cis-Dec-3-enoyl-[acp] (R07639, EC 5.3.3.14). Catalysed by 3-hydroxyacyl-[acyl-carrier protein] dehydratase / trans-2-decenoyl-[acyl-carrier protein] isomerase: fabA.
* Long-chain fatty acid => Long-chain acyl-CoA. ATP + Long-chain fatty acid + CoA <=> AMP + Diphosphate + Long-chain acyl-CoA (R00390, EC 6.2.1.3). Catalysed by long-chain-fatty-acid---CoA ligase: BR141012304_10254.

[Other genes on the map]
* acpP (BR141012304_10103): acyl carrier protein [K02078]

[Modules complete in this genome]
* beta-Oxidation, acyl-CoA synthesis (M00086)
* Fatty acid biosynthesis, initiation (M00082)
* Fatty acid biosynthesis, elongation (M00083)
